Organism: Lotus japonicus
Source: MapMan bin assignment (PLAZA 5.0)

Genes assigned to this bin (9):
Lj1g0011184, Lj1g0013800, Lj1g0018877, Lj2g0026955, Lj3g0013855, Lj4g0002730, Lj4g0027824, Lj5g0020416, LjContig00412g0021689

MapMan bin: Protein homeostasis > proteolysis > serine-type peptidase activities > S16-class protease (LON)
Identifier: 19.4.2.4
Parent bin: Protein homeostasis > proteolysis > serine-type peptidase activities
